IMP biosynthesis via salvage pathway in Secundilactobacillus silagei JCM 19001

Class: Purine metabolism. Proteins placed by automatic annotation (unreviewed entries).

Sub-pathway: IMP from hypoxanthine
Step 1 of 1: hypoxanthine phosphoribosyltransferase (EC 2.4.2.8). Genes: hpt (IWT126_02421, A0A1Z5ILA5)
  GMP + diphosphate = guanine + 5-phospho-alpha-D-ribose 1-diphosphate [RHEA:25424]
  IMP + diphosphate = hypoxanthine + 5-phospho-alpha-D-ribose 1-diphosphate [RHEA:17973]
